# Base excision repair - Haemophilus parainfluenzae
KEGG pathway hpr03410
Organism: Haemophilus parainfluenzae (Prokaryotes > Bacteria > other Gammaproteobacteria > Haemophilus)
Derived from the reference map by orthology, which does not show that the pathway is active here.
Class: Genetic Information Processing > Replication and repair

Genes:
PARA_15920: DNA glycosylase and apyrimidinic (AP) lyase (endonuclease III) [K10773; EC 3.2.2.-, 4.2.99.18]
PARA_01010: uracil-DNA-glycosylase [K03648; EC 3.2.2.27]
PARA_09160: adenine DNA glycosylase [K03575; EC 3.2.2.31]
PARA_00770: formamidopyrimidine/5-formyluracil/5-hydroxymethyluracil DNA glycosylase [K10563; EC 3.2.2.23, 4.2.99.18]
PARA_04890: 3-methyl-adenine DNA glycosylase I, constitutive [K01246; EC 3.2.2.20]
PARA_17950: exonuclease III [K01142; EC 3.1.11.2]
PARA_01820: fused DNA polymerase I 5'->3' exonuclease/3'->5' polymerase/3'->5' exonuclease [K02335; EC 2.7.7.7]
PARA_14900: ssDNA exonuclease, 5'--> 3'-specific [K07462; EC 3.1.-.-]
PARA_07920: DNA ligase, NAD(+)-dependent [K01972; EC 6.5.1.2]
